A KEGG organism pathway
Organism: Neisseria flavescens (Prokaryotes > Bacteria > Betaproteobacteria > Neisseria)
Derived from the reference map by orthology, which does not show that the pathway is active here.

Reaction sequence 1
Step 1: L-Glutamine => Carbamoyl phosphate. 2 ATP + L-Glutamine + HCO3- + H2O <=> 2 ADP + Orthophosphate + L-Glutamate + Carbamoyl phosphate (R00575, EC 6.3.5.5). Catalysed by carbamoyl-phosphate synthase large subunit: carB (FAH67_07845); carbamoyl-phosphate synthase small subunit: carA (FAH67_07815).
Step 2: Carbamoyl phosphate => N-Carbamoyl-L-aspartate. Carbamoyl phosphate + L-Aspartate <=> Orthophosphate + N-Carbamoyl-L-aspartate (R01397, EC 2.1.3.2). Catalysed by aspartate carbamoyltransferase catalytic subunit: pyrB (FAH67_09755); aspartate carbamoyltransferase regulatory subunit: FAH67_09760.
Step 3: N-Carbamoyl-L-aspartate <=> (S)-Dihydroorotate. (S)-Dihydroorotate + H2O <=> N-Carbamoyl-L-aspartate (R01993, EC 3.5.2.3). Catalysed by dihydroorotase: pyrC (FAH67_01850).
Step 4: (S)-Dihydroorotate <=> Orotate. (S)-Dihydroorotate + Fumarate <=> Orotate + Succinate (R01867, EC 1.3.98.1). Catalysed by dihydroorotate dehydrogenase (fumarate): FAH67_03720. Alternatively: (S)-Dihydroorotate + Quinone <=> Orotate + Hydroquinone (R01868, EC 1.3.5.2). Catalysed by dihydroorotate dehydrogenase: FAH67_08875.
Step 5: Orotate + 5-Phospho-alpha-D-ribose 1-diphosphate <=> Orotidine 5'-phosphate. Orotidine 5'-phosphate + Diphosphate <=> Orotate + 5-Phospho-alpha-D-ribose 1-diphosphate (R01870, EC 2.4.2.10). Catalysed by orotate phosphoribosyltransferase: pyrE (FAH67_10490).
Step 6: Orotidine 5'-phosphate => UMP. Orotidine 5'-phosphate <=> UMP + CO2 (R00965, EC 4.1.1.23). Catalysed by orotidine-5'-phosphate decarboxylase: pyrF (FAH67_02420).

Reaction sequence 2
Step 1: UDP => dUDP. dUDP + Thioredoxin disulfide + H2O <=> Thioredoxin + UDP (R02018, EC 1.17.4.1). Catalysed by ribonucleoside-diphosphate reductase alpha chain: nrdA (FAH67_03825); ribonucleoside-diphosphate reductase beta chain: nrdB (FAH67_03815).
Step 2: dUDP <=> dUTP. ATP + dUDP <=> ADP + dUTP (R02331, EC 2.7.4.6). Catalysed by nucleoside-diphosphate kinase: FAH67_04800.
Step 3: dUTP => dUMP. dUTP + H2O <=> dUMP + Diphosphate (R02100, EC 3.6.1.23). Catalysed by dUTP diphosphatase: FAH67_03685.
Step 4: dUMP => dTMP. dUMP + 5,10-Methylenetetrahydrofolate <=> Dihydrofolate + dTMP (R02101, EC 2.1.1.45). Catalysed by thymidylate synthase: FAH67_03855, FAH67_06245.
Step 5: dTMP => dTDP. ATP + dTMP <=> ADP + dTDP (R02094, EC 2.7.4.9). Catalysed by dTMP kinase: FAH67_05535.
Step 6: dTDP <=> dTTP. ATP + dTDP <=> ADP + dTTP (R02093, EC 2.7.4.6). Catalysed by nucleoside-diphosphate kinase: FAH67_04800.

Reaction sequence 3
Step 1: UMP <=> UDP. ATP + UMP <=> ADP + UDP (R00158, EC 2.7.4.22). Catalysed by uridylate kinase: FAH67_10480.
Step 2: UDP <=> UTP. ATP + UDP <=> ADP + UTP (R00156, EC 2.7.4.6). Catalysed by nucleoside-diphosphate kinase: FAH67_04800.
Step 3: UTP => CTP. ATP + UTP + Ammonia <=> ADP + Orthophosphate + CTP (R00571, EC 6.3.4.2). Catalysed by CTP synthase: FAH67_01815. Alternatively: ATP + UTP + L-Glutamine + H2O <=> ADP + Orthophosphate + CTP + L-Glutamate (R00573, EC 6.3.4.2). Catalysed by CTP synthase: FAH67_01815.
Step 4: CTP <=> CDP. ATP + CDP <=> ADP + CTP (R00570, EC 2.7.4.6). Catalysed by nucleoside-diphosphate kinase: FAH67_04800.

Reaction sequence 4
Step 1: ADP => dADP. dADP + Thioredoxin disulfide + H2O <=> Thioredoxin + ADP (R02017, EC 1.17.4.1). Catalysed by ribonucleoside-diphosphate reductase alpha chain: nrdA; ribonucleoside-diphosphate reductase beta chain: nrdB.
Step 2: dADP => dATP. ATP + dADP <=> ADP + dATP (R01137, EC 2.7.4.6). Catalysed by nucleoside-diphosphate kinase: FAH67_04800.
Step 3: New starting compound: GDP => dGDP. dGDP + Thioredoxin disulfide + H2O <=> GDP + Thioredoxin (R02019, EC 1.17.4.1). Catalysed by ribonucleoside-diphosphate reductase alpha chain: nrdA; ribonucleoside-diphosphate reductase beta chain: nrdB.
Step 4: dGDP => dGTP. ATP + dGDP <=> ADP + dGTP (R01857, EC 2.7.4.6). Catalysed by nucleoside-diphosphate kinase: FAH67_04800.
Step 5: New starting compound: CDP => dCDP. dCDP + Thioredoxin disulfide + H2O <=> Thioredoxin + CDP (R02024, EC 1.17.4.1). Catalysed by ribonucleoside-diphosphate reductase alpha chain: nrdA; ribonucleoside-diphosphate reductase beta chain: nrdB.
Step 6: dCDP <=> dCTP. ATP + dCDP <=> ADP + dCTP (R02326, EC 2.7.4.6). Catalysed by nucleoside-diphosphate kinase: FAH67_04800.
Step 7: New starting compound: UDP => dUDP. Reaction R02018 (nrdA, nrdB), as in step 1 of reaction sequence 2.
Step 8: dUDP <=> dUTP. Reaction R02331 (FAH67_04800), as in step 2 of reaction sequence 2.

Further reactions
3-Oxopropanoate => 3-Hydroxypropanoate. 3-Hydroxypropanoate + NADP+ <=> 3-Oxopropanoate + NADPH + H+ (R09289, EC 1.1.1.-). Catalysed by 3-hydroxy acid dehydrogenase / malonic semialdehyde reductase: FAH67_02330.
Uracil => UMP. UMP + Diphosphate <=> Uracil + 5-Phospho-alpha-D-ribose 1-diphosphate (R00966, EC 2.4.2.9). Catalysed by uracil phosphoribosyltransferase: FAH67_02260.
UMP => Uridine. UMP + H2O <=> Uridine + Orthophosphate (R00963, EC 3.1.3.5). Catalysed by 5'/3'-nucleotidase: surE (FAH67_03530).
dUMP => dUDP. ATP + dUMP <=> ADP + dUDP (R02098, EC 2.7.4.9). Catalysed by dTMP kinase: FAH67_05535.
dUMP => Deoxyuridine. dUMP + H2O <=> Deoxyuridine + Orthophosphate (R02102, EC 3.1.3.5). Catalysed by 5'/3'-nucleotidase: surE.
dTMP => Thymidine. dTMP + H2O <=> Thymidine + Orthophosphate (R01569, EC 3.1.3.5). Catalysed by 5'/3'-nucleotidase: surE.
dTTP => dTMP. dTTP + H2O <=> dTMP + Diphosphate (R11323, EC 3.6.1.-). Catalysed by nucleoside triphosphate pyrophosphatase: FAH67_05395.
UTP => UMP. UTP + H2O <=> UMP + Diphosphate (R00662, EC 3.6.1.-). Catalysed by nucleoside triphosphate pyrophosphatase: FAH67_05395.
UTP => dUTP. UTP + Formate <=> dUTP + CO2 + H2O (R11635, EC 1.1.98.6). Catalysed by ribonucleoside-triphosphate reductase (formate): nrdD (FAH67_04685).
CTP => CMP. CTP + H2O <=> CMP + Diphosphate (R00515, EC 3.6.1.-). Catalysed by nucleoside triphosphate pyrophosphatase: FAH67_05395.
CMP => Cytidine. CMP + H2O <=> Cytidine + Orthophosphate (R00511, EC 3.1.3.5). Catalysed by 5'/3'-nucleotidase: surE.
CMP <=> CDP. ATP + CMP <=> ADP + CDP (R00512, EC 2.7.4.25). Catalysed by CMP/dCMP kinase: FAH67_04775.
dCMP => Deoxycytidine. dCMP + H2O <=> Deoxycytidine + Orthophosphate (R01664, EC 3.1.3.5). Catalysed by 5'/3'-nucleotidase: surE.
dCMP <=> dCDP. ATP + dCMP <=> ADP + dCDP (R01665, EC 2.7.4.25). Catalysed by CMP/dCMP kinase: FAH67_04775.
2'-Deoxy-5-hydroxymethylcytidine-5'-diphosphate => 2'-Deoxy-5-hydroxymethylcytidine-5'-triphosphate. 2'-Deoxy-5-hydroxymethylcytidine-5'-diphosphate + ATP <=> 2'-Deoxy-5-hydroxymethylcytidine-5'-triphosphate + ADP (R00139, EC 2.7.4.6). Catalysed by nucleoside-diphosphate kinase: FAH67_04800.
dCTP => dUTP. dCTP + H2O <=> dUTP + Ammonia (R02325, EC 3.5.4.13). Catalysed by dCTP deaminase: FAH67_05920.
CTP => dCTP. CTP + Formate <=> dCTP + CO2 + H2O (R11636, EC 1.1.98.6). Catalysed by ribonucleoside-triphosphate reductase (formate): nrdD.
3'-UMP => Uridine. 3'-UMP + H2O <=> Uridine + Orthophosphate (R01877, EC 3.1.3.6). Catalysed by 5'/3'-nucleotidase: surE.
3'-CMP => Cytidine. 3'-CMP + H2O <=> Cytidine + Orthophosphate (R02370, EC 3.1.3.6). Catalysed by 5'/3'-nucleotidase: surE.

Compounds on the reference map, across all species
UDP; DNA; RNA; CMP; CTP; L-Glutamine; UTP; Urea; beta-Alanine; UMP; Uracil; CDP; 5-Phospho-alpha-D-ribose 1-diphosphate; Carbamoyl phosphate; Thymine; Thymidine; 3-Oxopropanoate; dCMP; Orotate; Uridine; (S)-Dihydroorotate; dTDP; dTMP; dUMP; Cytosine; Malonate; 5,6-Dihydrouracil; N-Carbamoyl-L-aspartate; dCTP; dTTP; dUTP; Cytidine; Deoxyuridine; 2-Deoxy-D-ribose 1-phosphate; dCDP; Barbiturate; Deoxycytidine; 3',5'-Cyclic CMP; 3-Hydroxypropanoate; Orotidine 5'-phosphate; Pseudouridine 5'-phosphate; (R)-3-Amino-2-methylpropanoate; dUDP; 3'-UMP; Carbamate; Pseudouridine; Methylmalonate; 2',3'-Cyclic CMP; 2',3'-Cyclic UMP; 5-Methylcytosine; 3-Ureidopropionate; 5-Hydroxymethyldeoxycytidylate; 5-Methylbarbiturate; 3'-CMP; P1,P4-Bis(5'-uridyl) tetraphosphate; 2'-Deoxy-5-hydroxymethylcytidine-5'-diphosphate; 2'-Deoxy-5-hydroxymethylcytidine-5'-triphosphate; 3-Oxo-3-ureidopropanoate; (Z)-3-Ureidoacrylate peracid; (Z)-3-Peroxyaminoacrylate; Aminoacrylate; Ureidoacrylate; 3-Oxo-3-ureidoisobutyrate; (R)-5,6-Dihydrothymine; (R)-3-Ureidoisobutyrate; 3',5'-Cyclic UMP

This pathway is Pyrimidine metabolism - Neisseria flavescens.
KEGG pathway nfv00240
Class: Metabolism > Nucleotide metabolism

Modules complete in this genome
De novo pyrimidine biosynthesis, glutamine (+ PRPP) => UMP (M00051)
Pyrimidine ribonucleotide biosynthesis, UMP => UDP/UTP,CDP/CTP (M00052)
Deoxyribonucleotide biosynthesis, ADP/GDP/CDP/UDP => dATP/dGTP/dCTP/dUTP (M00053)
Pyrimidine deoxyribonucleotide biosynthesis, UDP => dTTP (M00938)

Related pathways
Pentose phosphate pathway; Arginine biosynthesis; Alanine, aspartate and glutamate metabolism; Valine, leucine and isoleucine degradation; beta-Alanine metabolism
